Organism: Lotus japonicus
Source: MapMan bin assignment (PLAZA 5.0)

Genes assigned to this bin (1):
- Lj5g0014117

MapMan bin: RNA processing > organelle machinery > RNA modification > C-to-U RNA editing > PPR-type RNA editing factor activities > RNA editing factor (PGN)
Identifier: 16.11.3.3.4.64
Parent bin: RNA processing > organelle machinery > RNA modification > C-to-U RNA editing > PPR-type RNA editing factor activities
